Pathway: Polyketide sugar unit biosynthesis - Bradyrhizobium guangdongense
KEGG pathway bgq00523
Organism: Bradyrhizobium guangdongense (Prokaryotes > Bacteria > Alphaproteobacteria > Bradyrhizobium)
Projected from a reference pathway through KEGG orthologs, so not all of it need apply to this organism.
Class: Metabolism > Metabolism of terpenoids and polyketides

[dTDP-L-Rha biosynthesis, Glc-1P => dTDP-L-Rha (module M00793, complete in this genome)]
1) D-Glucose 1-phosphate => dTDP-glucose. dTTP + D-Glucose 1-phosphate <=> Diphosphate + dTDP-glucose (R02328, EC 2.7.7.24). Catalysed by glucose-1-phosphate thymidylyltransferase: rfbA (X265_29415), rfbA (X265_12965), X265_08435.
2) dTDP-glucose => dTDP-4-oxo-6-deoxy-D-glucose. dTDP-glucose <=> dTDP-4-oxo-6-deoxy-D-glucose + H2O (R06513, EC 4.2.1.46). Catalysed by dTDP-glucose 4,6-dehydratase: rfbB (X265_29420), rfbB (X265_12960).
3) dTDP-4-oxo-6-deoxy-D-glucose <=> dTDP-4-dehydro-beta-L-rhamnose (R06514, EC 5.1.3.13). Catalysed by dTDP-4-dehydrorhamnose 3,5-epimerase: rfbC (X265_29410).
4) dTDP-4-dehydro-beta-L-rhamnose => dTDP-L-rhamnose. dTDP-L-rhamnose + NADP+ <=> dTDP-4-dehydro-beta-L-rhamnose + NADPH + H+ (R02777, EC 1.1.1.133). Catalysed by dTDP-4-dehydrorhamnose reductase: rfbD (X265_29405).

[Further reactions]
- dTDP-6-deoxy-beta-L-talose <=> dTDP-L-rhamnose (R10279, EC 5.1.3.25). Catalysed by dTDP-L-rhamnose 4-epimerase: X265_08415.

[Compounds on the reference map, across all species]
D-Glucose 1-phosphate; dTDP-4-dehydro-beta-L-rhamnose; dTDP-glucose; dTDP-6-deoxy-beta-L-talose; dTDP-L-rhamnose; dTDP-4-amino-4,6-dideoxy-D-glucose; dTDP-D-glucuronate; dTDP-3,4-dioxo-2,6-dideoxy-D-glucose; dTDP-D-fucose; dTDP-4-dimethylamino-4,6-dideoxy-5-C-methyl-D-allose; dTDP-4-oxo-5-C-methyl-L-rhamnose; dTDP-4-amino-4,6-dideoxy-5-C-methyl-D-allose; dTDP-4-oxo-6-deoxy-D-glucose; dTDP-3-oxo-6-deoxy-D-glucose; dTDP-3-oxo-4,6-dideoxy-D-glucose; dTDP-3-amino-3,4,6-trideoxy-D-glucose; dTDP-D-desosamine; dTDP-6-deoxy-D-allose; dTDP-3-methyl-4-oxo-2,6-dideoxy-L-allose; dTDP-L-mycarose; Maltol; dTDP-L-megosamine; dTDP-L-olivose; dTDP-L-oleandrose; dTDP-4-oxo-2,6-dideoxy-D-glucose; dTDP-3-amino-3,6-dideoxy-D-glucose; dTDP-4-oxo-6-deoxy-D-allose; dTDP-4-oxo-2,6-dideoxy-L-mannose; dTDP-4-oxo-2,6-dideoxy-D-allose; dTDP-D-mycaminose; dTDP-3-amino-2,3,6-trideoxy-4-keto-D-glucose; dTDP-5-dimethyl-L-lyxose; dTDP-3-oxo-2,6-dideoxy-D-glucose; dTDP-2,6-dideoxy-D-kanosamine; dTDP-D-angolosamine; dTDP-4-oxo-2,3,6-trideoxy-D-glucose; dTDP-4-amino-2,3,4,6-tetradeoxy-D-glucose; dTDP-D-forosamine; dTDP-3-methyl-4-oxo-2,6-dideoxy-D-glucose; dTDP-3-amino-3,6-dideoxy-alpha-D-galactopyranose; dTDP-3-dimethylamino-3,6-dideoxy-alpha-D-galactopyranose; dTDP-3-dehydro-6-deoxy-alpha-D-galactopyranose; dTDP-3-acetamido-3,6-dideoxy-alpha-D-galactopyranose; dTDP-alpha-D-fucofuranose; dTDP-3-O-methyl-4-oxo-2,6-dideoxy-L-mannose; dTDP-3-N,N-dimethylamino-2,3,6-trideoxy-4-keto-D-glucose; dTDP-3-N,N-dimethylamino-4-oxo-2,3,6-trideoxy-L-allose; dTDP-4-hydroxyamino-4,6-dideoxy-alpha-D-glucose; dTDP-4-deoxy-4-thio-alpha-D-digitoxose; dTDP-3-O-methyl-beta-L-rhamnose; dTDP-4-oxo-alpha-D-xylose; dTDP-4-oxo-2-deoxy-alpha-D-pentos-2-ene; dTDP-4-oxo-2-deoxy-beta-L-xylose; dTDP-4-amino-2,4-dideoxy-beta-L-xylose; dTDP-4-methylamino-2,4-dideoxy-beta-L-xylose; dTDP-4-ethylamino-3-O-methyl-2,4-dideoxy-L-threo-pentopyranose; dTDP-3-methyl-4-oxo-alpha-D-ribopyranose; dTDP-madurosamine

[Modules complete in this genome]
- dTDP-L-Rha biosynthesis, Glc-1P => dTDP-L-Rha (M00793)

[Related pathways]
- Novobiocin biosynthesis; Amino sugar and nucleotide sugar metabolism; Streptomycin biosynthesis; Biosynthesis of enediyne antibiotics
